# beta-Lactam resistance - Plantactinospora sp. BB1
KEGG pathway plat01501
Organism: Plantactinospora sp. BB1 (Prokaryotes > Bacteria > Actinomycetota > Plantactinospora)
Genes are placed on KEGG's reference pathway by orthology. The organism may not use every step.
Class: Human Diseases > Drug resistance: antimicrobial

The beta-lactam antibiotics are the most widely used group of antibiotics, which exert their effect by interfering with the structural crosslinking of peptidoglycans in bacterial cell walls. Over the past decades, a rapid increase in the number of beta-lactam-resistant clinical isolates is observed. Bacterial resistance to beta-lactam antibiotics can be achieved by any of the following strategies: producing inactivating enzymes called beta-lactamases, altering the beta-lactam targets of penicillin-binding proteins (PBPs), reducing transport of beta-lactams into the periplasmic space via changes in porins, and using the mechanisms for exclusion of beta-lactams by way of efflux pumps. Resistance may result from intrinsic properties of organisms, through gene mutations, and through plasmid- and transposon-specified genes.

Interactions and regulation (reference wiring, genes placed by orthology):
* C6W10_08755 [penP]/C6W10_34160 [penP] inhibits beta-Lactam antibiotics.
* beta-Lactam antibiotics inhibits C6W10_26200 [ftsI].
* beta-Lactam antibiotics indirectly activates C6W10_23925 [oppA] group (C6W10_23925 [oppA], C6W10_24030 [oppA], C6W10_33325 [oppA], C6W10_23930 [oppB], C6W10_24025 [oppB], C6W10_23935 [oppC], C6W10_24020 [oppC], C6W10_03900 [oppD], C6W10_23940 [oppD], C6W10_24015 [oppD], C6W10_03905 [oppF], C6W10_23945 [oppF], C6W10_24010 [oppF]).
* beta-Lactam antibiotics activates C6W10_09685 [blaR1].
* C6W10_09685 [blaR1] inhibits C6W10_09690 [blaI].
* C6W10_09690 [blaI] represses expression of C6W10_08755 [penP]/C6W10_34160 [penP].
* C6W10_23925 [oppA] group indirectly activates C6W10_10040 [nagZ] group (C6W10_10040 [nagZ], C6W10_12940 [nagZ], C6W10_23805 [nagZ], C6W10_27495 [nagZ], C6W10_32605 [nagZ]).
* C6W10_10040 [nagZ] group indirectly inhibits C6W10_09690 [blaI].

Genes:
* C6W10_10040: beta-N-acetylhexosaminidase [K01207; EC 3.2.1.52]
* C6W10_12940: glycoside hydrolase [K01207; EC 3.2.1.52]
* C6W10_23805: glycoside hydrolase family 3 [K01207; EC 3.2.1.52]
* C6W10_27495: glycoside hydrolase family 3 [K01207; EC 3.2.1.52]
* C6W10_32605: sugar hydrolase [K01207; EC 3.2.1.52]
* C6W10_23925: 4-phytase [K15580]
* C6W10_24030: 4-phytase [K15580]
* C6W10_33325: 4-phytase [K15580]
* C6W10_23930: ABC transporter permease [K15581]
* C6W10_24025: ABC transporter permease [K15581]
* C6W10_23935: peptide ABC transporter permease [K15582]
* C6W10_24020: peptide ABC transporter permease [K15582]
* C6W10_03900: methionine ABC transporter ATP-binding protein [K15583]
* C6W10_23940: methionine ABC transporter ATP-binding protein [K15583]
* C6W10_24015: methionine ABC transporter ATP-binding protein [K15583]
* C6W10_03905: peptide ABC transporter ATP-binding protein [K10823]
* C6W10_23945: peptide ABC transporter ATP-binding protein [K10823]
* C6W10_24010: peptide ABC transporter ATP-binding protein [K10823]
* C6W10_09685: peptidase M48 [K02172]
* C6W10_09690: penicillinase repressor [K02171]
* C6W10_08755: serine hydrolase [K17836; EC 3.5.2.6]
* C6W10_34160: class A beta-lactamase [K17836; EC 3.5.2.6]
* C6W10_16985: RNA ligase RtcB family protein [K18148]
* C6W10_26200: penicillin-binding protein 2 [K03587; EC 3.4.16.4]

Modules complete in this genome:
* beta-Lactam resistance, Bla system (M00627)
